Fatty acid synthesis in Paraclostridium bifermentans Cbm
Subsystem of AGORA2 Paraclostridium bifermentans Cbm, a genome-scale metabolic model of Paraclostridium bifermentans Cbm, version 2.01. It holds 84 reactions and 7 genes.
Reactions are grouped by the subsystem they have in other AGORA2 strains.

- H+ + Malonyl-[acyl-carrier protein] + Octanoyl-ACP (n-C8:0ACP) → 3-Oxodecanoyl-[acyl-carrier protein] + acyl carrier protein + CO2 in the cytoplasm. 3-oxoacyl-[acyl-carrier-protein] synthase (n-C10:0) (EC 2.3.1.41), encoded by (Paraclostridium_bifermentans_Cbm__.RAST.CDS.1343 or Paraclostridium_bifermentans_Cbm__.RAST.CDS.2810) and Paraclostridium_bifermentans_Cbm__.RAST.CDS.2805. MetaNetX MNXR81380.
- 3-Oxodecanoyl-[acyl-carrier protein] + H+ + NADPH ⇌ (R)-3-Hydroxydecanoyl-[acyl-carrier protein] + NADP+ in the cytoplasm. 3-oxoacyl-[acyl-carrier-protein] reductase (n-C10:0) (EC 1.1.1.100), encoded by Paraclostridium_bifermentans_Cbm__.RAST.CDS.219 or Paraclostridium_bifermentans_Cbm__.RAST.CDS.2808 or Paraclostridium_bifermentans_Cbm__.RAST.CDS.218. MetaNetX MNXR68183.
- 10-methyl-undecanoyl-ACP + H+ + Malonyl-[acyl-carrier protein] → 12-methyl-3-oxo-tridecanoyl-ACP + acyl carrier protein + CO2 in the cytoplasm. 10-methyl-undecanoyl-ACPmalonyl-[acyl-carrier-protein] C-acyltransferase (decarboxylating) (EC 2.3.1.41), encoded by Paraclostridium_bifermentans_Cbm__.RAST.CDS.2805 and (Paraclostridium_bifermentans_Cbm__.RAST.CDS.1343 or Paraclostridium_bifermentans_Cbm__.RAST.CDS.2810). MetaNetX MNXR47572.
- 12-methyl-3-oxo-tridecanoyl-ACP + H+ + NADPH ⇌ 12-methyl-3-hydroxy-tridecanoyl-ACP + NADP+ in the cytoplasm. 12-methyl-3-oxo-tridecanoyl-ACPNADP+ oxidoreductase (EC 1.1.1.100), encoded by Paraclostridium_bifermentans_Cbm__.RAST.CDS.218 or Paraclostridium_bifermentans_Cbm__.RAST.CDS.2808 or Paraclostridium_bifermentans_Cbm__.RAST.CDS.219. MetaNetX MNXR27700.
- Decanoyl-ACP (n-C10:0ACP) + H+ + Malonyl-[acyl-carrier protein] → 3-Oxododecanoyl-[acyl-carrier protein] + acyl carrier protein + CO2 in the cytoplasm. 3-oxoacyl-[acyl-carrier-protein] synthase (n-C12:0) (EC 2.3.1.41), encoded by (Paraclostridium_bifermentans_Cbm__.RAST.CDS.2810 or Paraclostridium_bifermentans_Cbm__.RAST.CDS.1343) and Paraclostridium_bifermentans_Cbm__.RAST.CDS.2805. MetaNetX MNXR81381.
- 3-Oxododecanoyl-[acyl-carrier protein] + H+ + NADPH ⇌ (R)-3-Hydroxydodecanoyl-[acyl-carrier protein] + NADP+ in the cytoplasm. 3-oxoacyl-[acyl-carrier-protein] reductase (n-C12:0) (EC 1.1.1.100), encoded by Paraclostridium_bifermentans_Cbm__.RAST.CDS.219 or Paraclostridium_bifermentans_Cbm__.RAST.CDS.2808 or Paraclostridium_bifermentans_Cbm__.RAST.CDS.218. MetaNetX MNXR68184.
- 12-methyl-tridecanoyl-ACP + H+ + Malonyl-[acyl-carrier protein] → 14-methyl-3-oxo-pentadecanoyl-ACP + acyl carrier protein + CO2 in the cytoplasm. 12-methyl-tridecanoyl-ACPmalonyl-[acyl-carrier-protein] C-acyltransferase (decarboxylating) (EC 2.3.1.41), encoded by (Paraclostridium_bifermentans_Cbm__.RAST.CDS.2810 or Paraclostridium_bifermentans_Cbm__.RAST.CDS.1343) and Paraclostridium_bifermentans_Cbm__.RAST.CDS.2805. MetaNetX MNXR47573.
- 14-methyl-3-oxo-pentadecanoyl-ACP + H+ + NADPH ⇌ 14-methyl-3-hydroxy-pentadecanoyl-ACP + NADP+ in the cytoplasm. 14-methyl-3-oxo-pentadecanoyl-ACPNADP+ oxidoreductase (EC 1.1.1.100), encoded by Paraclostridium_bifermentans_Cbm__.RAST.CDS.2808 or Paraclostridium_bifermentans_Cbm__.RAST.CDS.218 or Paraclostridium_bifermentans_Cbm__.RAST.CDS.219. MetaNetX MNXR27704.
- Dodecanoyl-ACP (n-C12:0ACP) + H+ + Malonyl-[acyl-carrier protein] → 3-Oxotetradecanoyl-[acyl-carrier protein] + acyl carrier protein + CO2 in the cytoplasm. 3-oxoacyl-[acyl-carrier-protein] synthase (n-C14:0) (EC 2.3.1.41), encoded by Paraclostridium_bifermentans_Cbm__.RAST.CDS.2805 and (Paraclostridium_bifermentans_Cbm__.RAST.CDS.1343 or Paraclostridium_bifermentans_Cbm__.RAST.CDS.2810). MetaNetX MNXR81382.
- 3-Oxotetradecanoyl-[acyl-carrier protein] + H+ + NADPH ⇌ (R)-3-Hydroxytetradecanoyl-[acyl-carrier protein] + NADP+ in the cytoplasm. 3-oxoacyl-[acyl-carrier-protein] reductase (n-C14:0) (EC 1.1.1.100), encoded by Paraclostridium_bifermentans_Cbm__.RAST.CDS.219 or Paraclostridium_bifermentans_Cbm__.RAST.CDS.2808 or Paraclostridium_bifermentans_Cbm__.RAST.CDS.218. MetaNetX MNXR68185.
- H+ + Malonyl-[acyl-carrier protein] + Myristoyl-ACP (n-C14:0ACP) → 3-Oxohexadecanoyl-[acyl-carrier protein] + acyl carrier protein + CO2 in the cytoplasm. 3-oxoacyl-[acyl-carrier-protein] synthase (n-C16:0) (EC 2.3.1.41), encoded by (Paraclostridium_bifermentans_Cbm__.RAST.CDS.2810 or Paraclostridium_bifermentans_Cbm__.RAST.CDS.1343) and Paraclostridium_bifermentans_Cbm__.RAST.CDS.2805. MetaNetX MNXR81383.
- 3-Oxohexadecanoyl-[acyl-carrier protein] + H+ + NADPH ⇌ R-3-hydroxypalmitoyl-[acyl-carrier protein] + NADP+ in the cytoplasm. 3-oxoacyl-[acyl-carrier-protein] reductase (n-C16:0) (EC 1.1.1.100), encoded by Paraclostridium_bifermentans_Cbm__.RAST.CDS.218 or Paraclostridium_bifermentans_Cbm__.RAST.CDS.2808 or Paraclostridium_bifermentans_Cbm__.RAST.CDS.219. MetaNetX MNXR68186.
- H+ + Malonyl-[acyl-carrier protein] + Palmitoyl-ACP (n-C16:0ACP) → 3-Oxooctadecanoyl-[acyl-carrier protein] + acyl carrier protein + CO2 in the cytoplasm. 3-oxoacyl-[acyl-carrier-protein] synthase (n-C18:0) (EC 2.3.1.41), encoded by (Paraclostridium_bifermentans_Cbm__.RAST.CDS.1343 or Paraclostridium_bifermentans_Cbm__.RAST.CDS.2810) and Paraclostridium_bifermentans_Cbm__.RAST.CDS.2805. MetaNetX MNXR79893.
- 3-Oxooctadecanoyl-[acyl-carrier protein] + H+ + NADPH ⇌ (R)-3-Hydroxyoctadecanoyl-[acyl-carrier protein] + NADP+ in the cytoplasm. 3-oxoacyl-[acyl-carrier-protein] reductase (n-C18:0) (EC 1.1.1.100), encoded by Paraclostridium_bifermentans_Cbm__.RAST.CDS.219 or Paraclostridium_bifermentans_Cbm__.RAST.CDS.218 or Paraclostridium_bifermentans_Cbm__.RAST.CDS.2808. MetaNetX MNXR27735.
- 2-methylpropionyl-ACP,isobutyryl-ACP + H+ + Malonyl-[acyl-carrier protein] → 4-methyl-3-oxo-pentanoyl-ACP + acyl carrier protein + CO2 in the cytoplasm. 2-methylpropionyl-ACPmalonyl-[acyl-carrier-protein] C-acyltransferase (decarboxylating) (EC 2.3.1.41), encoded by Paraclostridium_bifermentans_Cbm__.RAST.CDS.2805 and (Paraclostridium_bifermentans_Cbm__.RAST.CDS.1343 or Paraclostridium_bifermentans_Cbm__.RAST.CDS.2810). MetaNetX MNXR47568.
- 4-methyl-3-oxo-pentanoyl-ACP + H+ + NADPH ⇌ 4-methyl-3-hydroxy-pentanoyl-ACP + NADP+ in the cytoplasm. 4-methyl-3-oxo-pentanoyl-ACPNADP+ oxidoreductase (EC 1.1.1.100), encoded by Paraclostridium_bifermentans_Cbm__.RAST.CDS.2808 or Paraclostridium_bifermentans_Cbm__.RAST.CDS.218 or Paraclostridium_bifermentans_Cbm__.RAST.CDS.219. MetaNetX MNXR27684.
- 3-methylbutanoyl-ACP,isovaleryl-ACP + H+ + Malonyl-[acyl-carrier protein] → 5-methyl-3-oxo-hexanoyl-ACP + acyl carrier protein + CO2 in the cytoplasm. 3-methylbutanoyl-ACPmalonyl-[acyl-carrier-protein] C-acyltransferase (decarboxylating) (EC 2.3.1.41), encoded by (Paraclostridium_bifermentans_Cbm__.RAST.CDS.2810 or Paraclostridium_bifermentans_Cbm__.RAST.CDS.1343) and Paraclostridium_bifermentans_Cbm__.RAST.CDS.2805. MetaNetX MNXR47561.
- 5-methyl-3-oxo-hexanoyl-ACP + H+ + NADPH ⇌ 5-methyl-3-hydroxy-hexanoyl-ACP + NADP+ in the cytoplasm. 5-methyl-3-oxo-hexanoyl-ACPNADP+ oxidoreductase (EC 1.1.1.100), encoded by Paraclostridium_bifermentans_Cbm__.RAST.CDS.218 or Paraclostridium_bifermentans_Cbm__.RAST.CDS.2808 or Paraclostridium_bifermentans_Cbm__.RAST.CDS.219. MetaNetX MNXR27659.
- 5-methyl-3-hydroxy-hexanoyl-ACP → 5-methyl-trans-hex-2-enoyl-ACP + H2O in the cytoplasm. 5-methyl-3-hydroxy-hexanoyl-ACP hydro-lyase (EC 4.2.1.59), no gene assigned. MetaNetX MNXR27660.
- 5-methyl-trans-hex-2-enoyl-ACP + H+ + NADPH → 5-methyl-hexanoyl-ACP + NADP+ in the cytoplasm. 5mthex2eACP[c][e]:nad[c]P+ oxidoreductase (A-specific) (EC 1.3.1.10), no gene assigned. MetaNetX MNXR27661.
- 5-methyl-hexanoyl-ACP + H+ + Malonyl-[acyl-carrier protein] → 7-methyl-3-oxo-octanoyl-ACP + acyl carrier protein + CO2 in the cytoplasm. 5-methyl-hexanoyl-ACPmalonyl-[acyl-carrier-protein] C-acyltransferase (decarboxylating) (EC 2.3.1.41), encoded by (Paraclostridium_bifermentans_Cbm__.RAST.CDS.1343 or Paraclostridium_bifermentans_Cbm__.RAST.CDS.2810) and Paraclostridium_bifermentans_Cbm__.RAST.CDS.2805. MetaNetX MNXR47562.
- 7-methyl-3-oxo-octanoyl-ACP + H+ + NADPH ⇌ 7-methyl-3-hydroxy-octanoyl-ACP + NADP+ in the cytoplasm. 7-methyl-3-oxo-octanoyl-ACPNADP+ oxidoreductase (EC 1.1.1.100), encoded by Paraclostridium_bifermentans_Cbm__.RAST.CDS.219 or Paraclostridium_bifermentans_Cbm__.RAST.CDS.2808 or Paraclostridium_bifermentans_Cbm__.RAST.CDS.218. MetaNetX MNXR27663.
- 7-methyl-3-hydroxy-octanoyl-ACP → 7-methyl-trans-oct-2-enoyl-ACP + H2O in the cytoplasm. 7-methyl-3-hydroxy-octanoyl-ACP hydro-lyase (EC 4.2.1.59), no gene assigned. MetaNetX MNXR27664.
- 7-methyl-trans-oct-2-enoyl-ACP + H+ + NADPH → 7-methyl-octanoyl-ACP + NADP+ in the cytoplasm. 7mtoct2eACP[c][e]:nad[c]P+ oxidoreductase (A-specific) (EC 1.3.1.10), no gene assigned. MetaNetX MNXR27665.
- 7-methyl-octanoyl-ACP + H+ + Malonyl-[acyl-carrier protein] → 9-methyl-3-oxo-decanoyl-ACP + acyl carrier protein + CO2 in the cytoplasm. 7-methyl-octanoyl-ACPmalonyl-[acyl-carrier-protein] C-acyltransferase (decarboxylating) (EC 2.3.1.41), encoded by Paraclostridium_bifermentans_Cbm__.RAST.CDS.2805 and (Paraclostridium_bifermentans_Cbm__.RAST.CDS.2810 or Paraclostridium_bifermentans_Cbm__.RAST.CDS.1343). MetaNetX MNXR47563.
- 9-methyl-3-oxo-decanoyl-ACP + H+ + NADPH ⇌ 9-methyl-3-hydroxy-decanoyl-ACP + NADP+ in the cytoplasm. 9-methyl-3-oxo-decanoyl-ACPNADP+ oxidoreductase (EC 1.1.1.100), encoded by Paraclostridium_bifermentans_Cbm__.RAST.CDS.219 or Paraclostridium_bifermentans_Cbm__.RAST.CDS.2808 or Paraclostridium_bifermentans_Cbm__.RAST.CDS.218. MetaNetX MNXR27667.
- 9-methyl-3-hydroxy-decanoyl-ACP → 9-methyl-trans-dec-2-enoyl-ACP + H2O in the cytoplasm. 9-methyl-3-hydroxy-decanoyl-ACP hydro-lyase (EC 4.2.1.59), no gene assigned. MetaNetX MNXR27668.
- 9-methyl-trans-dec-2-enoyl-ACP + H+ + NADPH → 9-methyl-decanoyl-ACP + NADP+ in the cytoplasm. 9mtdec2eACP[c][e]:nad[c]P+ oxidoreductase (A-specific (EC 1.3.1.10), no gene assigned. MetaNetX MNXR27669.
- 9-methyl-decanoyl-ACP + H+ + Malonyl-[acyl-carrier protein] → 11-methyl-3-oxo-dodecanoyl-ACP + acyl carrier protein + CO2 in the cytoplasm. 9-methyl-decanoyl-ACPmalonyl-[acyl-carrier-protein] C-acyltransferase (decarboxylating) (EC 2.3.1.41), encoded by (Paraclostridium_bifermentans_Cbm__.RAST.CDS.2810 or Paraclostridium_bifermentans_Cbm__.RAST.CDS.1343) and Paraclostridium_bifermentans_Cbm__.RAST.CDS.2805. MetaNetX MNXR47564.
- 11-methyl-3-oxo-dodecanoyl-ACP + H+ + NADPH ⇌ 11-methyl-3-hydroxy-dodecanoyl-ACP + NADP+ in the cytoplasm. 11-methyl-3-oxo-dodecanoyl-ACPNADP+ oxidoreductase (EC 1.1.1.100), encoded by Paraclostridium_bifermentans_Cbm__.RAST.CDS.219 or Paraclostridium_bifermentans_Cbm__.RAST.CDS.218 or Paraclostridium_bifermentans_Cbm__.RAST.CDS.2808. MetaNetX MNXR27671.
- 11-methyl-3-hydroxy-dodecanoyl-ACP → 11-methyl-trans-dodec-2-enoyl-ACP + H2O in the cytoplasm. 11-methyl-3-hydroxy-dodecanoyl-ACP hydro-lyase (EC 4.2.1.59), no gene assigned. MetaNetX MNXR27672.
- 11-methyl-trans-dodec-2-enoyl-ACP + H+ + NADPH → 11-methyl-dodecanoyl-ACP + NADP+ in the cytoplasm. 11mtddec2eACP[c][e]:nad[c]P+ oxidoreductase (A-specific) (EC 1.3.1.10), no gene assigned. MetaNetX MNXR27673.
- 11-methyl-dodecanoyl-ACP + H+ + Malonyl-[acyl-carrier protein] → 13-methyl-3-oxo-tetra-decanoyl-ACP + acyl carrier protein + CO2 in the cytoplasm. 11-methyl-dodecanoyl-ACPmalonyl-[acyl-carrier-protein] C-acyltransferase (decarboxylating) (EC 2.3.1.41), encoded by (Paraclostridium_bifermentans_Cbm__.RAST.CDS.1343 or Paraclostridium_bifermentans_Cbm__.RAST.CDS.2810) and Paraclostridium_bifermentans_Cbm__.RAST.CDS.2805. MetaNetX MNXR47565.
- 13-methyl-3-oxo-tetra-decanoyl-ACP + H+ + NADPH ⇌ 13-methyl-3-hydroxy-tetra-decanoyl-ACP + NADP+ in the cytoplasm. 13-methyl-3-oxo-tetra-decanoyl-ACPNADP+ oxidoreductase (EC 1.1.1.100), encoded by Paraclostridium_bifermentans_Cbm__.RAST.CDS.218 or Paraclostridium_bifermentans_Cbm__.RAST.CDS.2808 or Paraclostridium_bifermentans_Cbm__.RAST.CDS.219. MetaNetX MNXR27675.
- 13-methyl-3-hydroxy-tetra-decanoyl-ACP → 13-methyl-trans-tetra-dec-2-enoyl-ACP + H2O in the cytoplasm. 13-methyl-3-hydroxy-tetra-decanoyl-ACP hydro-lyase (EC 4.2.1.59), no gene assigned. MetaNetX MNXR27676.
- 13-methyl-trans-tetra-dec-2-enoyl-ACP + H+ + NADPH → 13-methyl-tetra-decanoyl-ACP + NADP+ in the cytoplasm. 13mtmrs2eACP[c][e]:nad[c]P+ oxidoreductase (A-specific) (EC 1.3.1.10), no gene assigned. MetaNetX MNXR27677.
- 13-methyl-tetra-decanoyl-ACP + H+ + Malonyl-[acyl-carrier protein] → 15-methyl-3-oxo-hexa-decanoyl-ACP + acyl carrier protein + CO2 in the cytoplasm. 13-methyl-tetra-decanoyl-ACPmalonyl-[acyl-carrier-protein] C-acyltransferase (decarboxylating) (EC 2.3.1.41), encoded by Paraclostridium_bifermentans_Cbm__.RAST.CDS.2805 and (Paraclostridium_bifermentans_Cbm__.RAST.CDS.2810 or Paraclostridium_bifermentans_Cbm__.RAST.CDS.1343). MetaNetX MNXR47566.
- 15-methyl-3-oxo-hexa-decanoyl-ACP + H+ + NADPH ⇌ 15-methyl-3-hydroxy-hexa-decanoyl-ACP + NADP+ in the cytoplasm. 15-methyl-3-oxo-hexa-decanoyl-ACPNADP+ oxidoreductase (EC 1.1.1.100), encoded by Paraclostridium_bifermentans_Cbm__.RAST.CDS.2808 or Paraclostridium_bifermentans_Cbm__.RAST.CDS.218 or Paraclostridium_bifermentans_Cbm__.RAST.CDS.219. MetaNetX MNXR27679.
- 15-methyl-3-hydroxy-hexa-decanoyl-ACP → 15-methyl-trans-hexa-dec-2-enoyl-ACP + H2O in the cytoplasm. 15-methyl-3-hydroxy-hexa-decanoyl-ACP hydro-lyase (EC 4.2.1.59), no gene assigned. MetaNetX MNXR27680.
- 15-methyl-trans-hexa-dec-2-enoyl-ACP + H+ + NADPH → 15-methyl-hexa-decanoyl-ACP + NADP+ in the cytoplasm. 15mtpalm2eACP[c][e]:nad[c]P+ oxidoreductase (A-specific) (EC 1.3.1.10), no gene assigned. MetaNetX MNXR27681.
- 2-methylbutanoyl-ACP,2-methylbutyryl-ACP + H+ + Malonyl-[acyl-carrier protein] → 4-methyl-3-oxo-hexanoyl-ACP + acyl carrier protein + CO2 in the cytoplasm. 4-methyl-3-oxo-hexanoyl-ACPmalonyl-[acyl-carrier-protein] C-acyltransferase (decarboxylating) (EC 2.3.1.41), encoded by Paraclostridium_bifermentans_Cbm__.RAST.CDS.2805 and (Paraclostridium_bifermentans_Cbm__.RAST.CDS.1343 or Paraclostridium_bifermentans_Cbm__.RAST.CDS.2810). MetaNetX MNXR47554.
- 4-methyl-3-oxo-hexanoyl-ACP + H+ + NADPH ⇌ 4-methyl-3-hydroxy-hexanoyl-ACP + NADP+ in the cytoplasm. 4-methyl-3-oxo-hexanoyl-ACPNADP+ oxidoreductase (EC 1.1.1.100), encoded by Paraclostridium_bifermentans_Cbm__.RAST.CDS.218 or Paraclostridium_bifermentans_Cbm__.RAST.CDS.2808 or Paraclostridium_bifermentans_Cbm__.RAST.CDS.219. MetaNetX MNXR27634.
- 4-methyl-3-hydroxy-hexanoyl-ACP → 4-methyl-trans-hex-2-enoyl-ACP + H2O in the cytoplasm. 4-methyl-3-hydroxy-hexanoyl-ACP hydro-lyase (EC 4.2.1.59), no gene assigned. MetaNetX MNXR27635.
- 4-methyl-trans-hex-2-enoyl-ACP + H+ + NADPH → 4-methyl-hexanoyl-ACP + NADP+ in the cytoplasm. 4mthex2eACP[c][e]:nad[c]P+ oxidoreductase (A-specific) (EC 1.3.1.10), no gene assigned. MetaNetX MNXR27636.
- 4-methyl-hexanoyl-ACP + H+ + Malonyl-[acyl-carrier protein] → 6-methyl-3-oxo-octanoyl-ACP + acyl carrier protein + CO2 in the cytoplasm. 4-methyl-hexanoyl-ACPmalonyl-[acyl-carrier-protein] C-acyltransferase (decarboxylating) (EC 2.3.1.41), encoded by (Paraclostridium_bifermentans_Cbm__.RAST.CDS.1343 or Paraclostridium_bifermentans_Cbm__.RAST.CDS.2810) and Paraclostridium_bifermentans_Cbm__.RAST.CDS.2805. MetaNetX MNXR47555.
- 6-methyl-3-oxo-octanoyl-ACP + H+ + NADPH ⇌ 6-methyl-3-hydroxy-octanoyl-ACP + NADP+ in the cytoplasm. 6-methyl-3-oxo-octanoyl-ACPNADP+ oxidoreductase (EC 1.1.1.100), encoded by Paraclostridium_bifermentans_Cbm__.RAST.CDS.218 or Paraclostridium_bifermentans_Cbm__.RAST.CDS.2808 or Paraclostridium_bifermentans_Cbm__.RAST.CDS.219. MetaNetX MNXR27638.
- 6-methyl-3-hydroxy-octanoyl-ACP → 6-methyl-trans-oct-2-enoyl-ACP + H2O in the cytoplasm. 6-methyl-3-hydroxy-octanoyl-ACP hydro-lyase (EC 4.2.1.59), no gene assigned. MetaNetX MNXR27639.
- 6-methyl-trans-oct-2-enoyl-ACP + H+ + NADPH → 6-methyl-octanoyl-ACP + NADP+ in the cytoplasm. 6mtoct2eACP[c][e]:nad[c]P+ oxidoreductase (A-specific) (EC 1.3.1.10), no gene assigned. MetaNetX MNXR27640.
- 6-methyl-octanoyl-ACP + H+ + Malonyl-[acyl-carrier protein] → 8-methyl-3-oxo-decanoyl-ACP + acyl carrier protein + CO2 in the cytoplasm. 6-methyl-octanoyl-ACPmalonyl-[acyl-carrier-protein] C-acyltransferase (decarboxylating) (EC 2.3.1.41), encoded by (Paraclostridium_bifermentans_Cbm__.RAST.CDS.1343 or Paraclostridium_bifermentans_Cbm__.RAST.CDS.2810) and Paraclostridium_bifermentans_Cbm__.RAST.CDS.2805. MetaNetX MNXR47556.
- 8-methyl-3-oxo-decanoyl-ACP + H+ + NADPH ⇌ 8-methyl-3-hydroxy-decanoyl-ACP + NADP+ in the cytoplasm. 8-methyl-3-oxo-decanoyl-ACPNADP+ oxidoreductase (EC 1.1.1.100), encoded by Paraclostridium_bifermentans_Cbm__.RAST.CDS.2808 or Paraclostridium_bifermentans_Cbm__.RAST.CDS.218 or Paraclostridium_bifermentans_Cbm__.RAST.CDS.219. MetaNetX MNXR27642.
- 8-methyl-3-hydroxy-decanoyl-ACP → 8-methyl-trans-dec-2-enoyl-ACP + H2O in the cytoplasm. 8-methyl-3-hydroxy-decanoyl-ACP hydro-lyase (EC 4.2.1.59), no gene assigned. MetaNetX MNXR27643.
- 8-methyl-trans-dec-2-enoyl-ACP + H+ + NADPH → 8-methyl-decanoyl-ACP + NADP+ in the cytoplasm. 8mtdec2eACP[c][e]:nad[c]P+ oxidoreductase (A-specific) (EC 1.3.1.10), no gene assigned. MetaNetX MNXR27644.
- 8-methyl-decanoyl-ACP + H+ + Malonyl-[acyl-carrier protein] → 10-methyl-3-oxo-dodecanoyl-ACP + acyl carrier protein + CO2 in the cytoplasm. 8-methyl-decanoyl-ACPmalonyl-[acyl-carrier-protein] C-acyltransferase (decarboxylating) (EC 2.3.1.41), encoded by Paraclostridium_bifermentans_Cbm__.RAST.CDS.2805 and (Paraclostridium_bifermentans_Cbm__.RAST.CDS.1343 or Paraclostridium_bifermentans_Cbm__.RAST.CDS.2810). MetaNetX MNXR47557.
- 10-methyl-3-oxo-dodecanoyl-ACP + H+ + NADPH ⇌ 10-methyl-3-hydroxy-dodecanoyl-ACP + NADP+ in the cytoplasm. 10-methyl-3-oxo-dodecanoyl-ACPNADP+ oxidoreductase (EC 1.1.1.100), encoded by Paraclostridium_bifermentans_Cbm__.RAST.CDS.218 or Paraclostridium_bifermentans_Cbm__.RAST.CDS.2808 or Paraclostridium_bifermentans_Cbm__.RAST.CDS.219. MetaNetX MNXR27646.
- 10-methyl-3-hydroxy-dodecanoyl-ACP → 10-methyl-trans-dodec-2-enoyl-ACP + H2O in the cytoplasm. 10-methyl-3-hydroxy-dodecanoyl-ACP hydro-lyase (EC 4.2.1.59), no gene assigned. MetaNetX MNXR27647.
- 10-methyl-trans-dodec-2-enoyl-ACP + H+ + NADPH → 10-methyl-dodecanoyl-ACP + NADP+ in the cytoplasm. 10mtddec2eACP[c][e]:nad[c]P+ oxidoreductase (A-specific) (EC 1.3.1.10), no gene assigned. MetaNetX MNXR27648.
- 10-methyl-dodecanoyl-ACP + H+ + Malonyl-[acyl-carrier protein] → 12-methyl-3-oxo-tetra-decanoyl-ACP + acyl carrier protein + CO2 in the cytoplasm. 10-methyl-dodecanoyl-ACPmalonyl-[acyl-carrier-protein] C-acyltransferase (decarboxylating) (EC 2.3.1.41), encoded by Paraclostridium_bifermentans_Cbm__.RAST.CDS.2805 and (Paraclostridium_bifermentans_Cbm__.RAST.CDS.2810 or Paraclostridium_bifermentans_Cbm__.RAST.CDS.1343). MetaNetX MNXR47558.
- 12-methyl-3-oxo-tetra-decanoyl-ACP + H+ + NADPH ⇌ 12-methyl-3-hydroxy-tetra-decanoyl-ACP + NADP+ in the cytoplasm. 12-methyl-3-oxo-tetra-decanoyl-ACPNADP+ oxidoreductase (EC 1.1.1.100), encoded by Paraclostridium_bifermentans_Cbm__.RAST.CDS.218 or Paraclostridium_bifermentans_Cbm__.RAST.CDS.2808 or Paraclostridium_bifermentans_Cbm__.RAST.CDS.219. MetaNetX MNXR27650.
- 12-methyl-3-hydroxy-tetra-decanoyl-ACP → 12-methyl-trans-tetra-dec-2-enoyl-ACP + H2O in the cytoplasm. 12-methyl-3-hydroxy-tetra-decanoyl-ACP hydro-lyase (EC 4.2.1.59), no gene assigned. MetaNetX MNXR27651.
- 12-methyl-trans-tetra-dec-2-enoyl-ACP + H+ + NADPH → 12-methyl-tetra-decanoyl-ACP + NADP+ in the cytoplasm. 12mtmrs2eACP[c][e]:nad[c]P+ oxidoreductase (A-specific) (EC 1.3.1.10), no gene assigned. MetaNetX MNXR27652.
- 12-methyl-tetra-decanoyl-ACP + H+ + Malonyl-[acyl-carrier protein] → 14-methyl-3-oxo-hexa-decanoyl-ACP + acyl carrier protein + CO2 in the cytoplasm. 12-methyl-tetra-decanoyl-ACPmalonyl-[acyl-carrier-protein] C-acyltransferase (decarboxylating) (EC 2.3.1.41), encoded by (Paraclostridium_bifermentans_Cbm__.RAST.CDS.1343 or Paraclostridium_bifermentans_Cbm__.RAST.CDS.2810) and Paraclostridium_bifermentans_Cbm__.RAST.CDS.2805. MetaNetX MNXR47559.
- 14-methyl-3-oxo-hexa-decanoyl-ACP + H+ + NADPH ⇌ 14-methyl-3-hydroxy-hexa-decanoyl-ACP + NADP+ in the cytoplasm. 14-methyl-3-oxo-hexa-decanoyl-ACPNADP+ oxidoreductase (EC 1.1.1.100), encoded by Paraclostridium_bifermentans_Cbm__.RAST.CDS.218 or Paraclostridium_bifermentans_Cbm__.RAST.CDS.2808 or Paraclostridium_bifermentans_Cbm__.RAST.CDS.219. MetaNetX MNXR27654.
- 14-methyl-3-hydroxy-hexa-decanoyl-ACP → 14-methyl-trans-hexa-dec-2-enoyl-ACP + H2O in the cytoplasm. 14-methyl-3-hydroxy-hexa-decanoyl-ACP hydro-lyase (EC 4.2.1.59), no gene assigned. MetaNetX MNXR27655.
- 14-methyl-trans-hexa-dec-2-enoyl-ACP + H+ + NADPH → 14-methyl-hexa-decanoyl-ACP + NADP+ in the cytoplasm. 14mtpalm2eACP[c][e]:nad[c]P+ oxidoreductase (A-specific) (EC 1.3.1.10), no gene assigned. MetaNetX MNXR27656.
- 4-methyl-pentanoyl-ACP + H+ + Malonyl-[acyl-carrier protein] → 6-methyl-3-oxo-heptanoyl-ACP + acyl carrier protein + CO2 in the cytoplasm. 4-methyl-pentanoyl-ACPmalonyl-[acyl-carrier-protein] C-acyltransferase (decarboxylating) (EC 2.3.1.41), encoded by (Paraclostridium_bifermentans_Cbm__.RAST.CDS.2810 or Paraclostridium_bifermentans_Cbm__.RAST.CDS.1343) and Paraclostridium_bifermentans_Cbm__.RAST.CDS.2805. MetaNetX MNXR47569.
- 6-methyl-3-oxo-heptanoyl-ACP + H+ + NADPH ⇌ 6-methyl-3-hydroxy-heptanoyl-ACP + NADP+ in the cytoplasm. 6-methyl-3-oxo-heptanoyl-ACPNADP+ oxidoreductase (EC 1.1.1.100), encoded by Paraclostridium_bifermentans_Cbm__.RAST.CDS.2808 or Paraclostridium_bifermentans_Cbm__.RAST.CDS.218 or Paraclostridium_bifermentans_Cbm__.RAST.CDS.219. MetaNetX MNXR27688.
- Butyryl-ACP (n-C4:0ACP) + H+ + Malonyl-[acyl-carrier protein] → 3-Oxohexanoyl-[acyl-carrier protein] + acyl carrier protein + CO2 in the cytoplasm. 3-oxoacyl-[acyl-carrier-protein] synthase (n-C6:0) (EC 2.3.1.41), encoded by (Paraclostridium_bifermentans_Cbm__.RAST.CDS.2810 or Paraclostridium_bifermentans_Cbm__.RAST.CDS.1343) and Paraclostridium_bifermentans_Cbm__.RAST.CDS.2805. MetaNetX MNXR81385.
- 3-Oxohexanoyl-[acyl-carrier protein] + H+ + NADPH ⇌ (R)-3-Hydroxyhexanoyl-[acyl-carrier protein] + NADP+ in the cytoplasm. 3-oxoacyl-[acyl-carrier-protein] reductase (n-C6:0) (EC 1.1.1.100), encoded by Paraclostridium_bifermentans_Cbm__.RAST.CDS.219 or Paraclostridium_bifermentans_Cbm__.RAST.CDS.218 or Paraclostridium_bifermentans_Cbm__.RAST.CDS.2808. MetaNetX MNXR68190.
- 6-methyl-heptanoyl-ACP + H+ + Malonyl-[acyl-carrier protein] → 8-methyl-3-oxo-nonanoyl-ACP + acyl carrier protein + CO2 in the cytoplasm. 6-methyl-heptanoyl-ACPmalonyl-[acyl-carrier-protein] C-acyltransferase (decarboxylating) (EC 2.3.1.41), encoded by (Paraclostridium_bifermentans_Cbm__.RAST.CDS.1343 or Paraclostridium_bifermentans_Cbm__.RAST.CDS.2810) and Paraclostridium_bifermentans_Cbm__.RAST.CDS.2805. MetaNetX MNXR47570.
- 8-methyl-3-oxo-nonanoyl-ACP + H+ + NADPH ⇌ 8-methyl-3-hydroxy-nonanoyl-ACP + NADP+ in the cytoplasm. 8-methyl-3-oxo-nonanoyl-ACPNADP+ oxidoreductase (EC 1.1.1.100), encoded by Paraclostridium_bifermentans_Cbm__.RAST.CDS.218 or Paraclostridium_bifermentans_Cbm__.RAST.CDS.2808 or Paraclostridium_bifermentans_Cbm__.RAST.CDS.219. MetaNetX MNXR27692.
- H+ + Hexanoyl-ACP (n-C6:0ACP) + Malonyl-[acyl-carrier protein] → 3-Oxooctanoyl-[acyl-carrier protein] + acyl carrier protein + CO2 in the cytoplasm. 3-oxoacyl-[acyl-carrier-protein] synthase (n-C8:0) (EC 2.3.1.41), encoded by Paraclostridium_bifermentans_Cbm__.RAST.CDS.2805 and (Paraclostridium_bifermentans_Cbm__.RAST.CDS.1343 or Paraclostridium_bifermentans_Cbm__.RAST.CDS.2810). MetaNetX MNXR81386.
- 3-Oxooctanoyl-[acyl-carrier protein] + H+ + NADPH ⇌ (R)-3-Hydroxyoctanoyl-[acyl-carrier protein] + NADP+ in the cytoplasm. 3-oxoacyl-[acyl-carrier-protein] reductase (n-C8:0) (EC 1.1.1.100), encoded by Paraclostridium_bifermentans_Cbm__.RAST.CDS.2808 or Paraclostridium_bifermentans_Cbm__.RAST.CDS.218 or Paraclostridium_bifermentans_Cbm__.RAST.CDS.219. MetaNetX MNXR68191.
- 8-methyl-nonanoyl-ACP + H+ + Malonyl-[acyl-carrier protein] → 10-methyl-3-oxo-undecanoyl-ACP + acyl carrier protein + CO2 in the cytoplasm. 8-methyl-nonanoyl-ACPmalonyl-[acyl-carrier-protein] C-acyltransferase (decarboxylating) (EC 2.3.1.41), encoded by (Paraclostridium_bifermentans_Cbm__.RAST.CDS.2810 or Paraclostridium_bifermentans_Cbm__.RAST.CDS.1343) and Paraclostridium_bifermentans_Cbm__.RAST.CDS.2805. MetaNetX MNXR47571.
- 10-methyl-3-oxo-undecanoyl-ACP + H+ + NADPH ⇌ 10-methyl-3-hydroxy-undecanoyl-ACP + NADP+ in the cytoplasm. 10-methyl-3-oxo-undecanoyl-ACPNADP+ oxidoreductase (EC 1.1.1.100), encoded by Paraclostridium_bifermentans_Cbm__.RAST.CDS.219 or Paraclostridium_bifermentans_Cbm__.RAST.CDS.2808 or Paraclostridium_bifermentans_Cbm__.RAST.CDS.218. MetaNetX MNXR27696.
- (S)-3-hydroxybutanoyl-CoA(4-) ⇌ crotonoyl-CoA(4-) + H2O in the cytoplasm. 3-hydroxyacyl-CoA dehydratase (3-hydroxybutanoyl-CoA) (EC 4.2.1.17), encoded by Paraclostridium_bifermentans_Cbm__.RAST.CDS.1347. MetaNetX MNXR1863.
- 2-Methylprop-2-enoyl-CoA + H2O → (S)-3-Hydroxyisobutyryl-CoA in the cytoplasm. 3-hydroxyacyl-CoA dehydratase (3-hydroxyisobutyryl-CoA) (EC 4.2.1.17), encoded by Paraclostridium_bifermentans_Cbm__.RAST.CDS.1347. MetaNetX MNXR32870.
- (S)-3-Hydroxyoctanoyl-CoA ⇌ H2O + trans-Oct-2-enoyl-CoA in the cytoplasm. 3-hydroxyacyl-CoA dehydratase (3-hydroxyoctanoyl-CoA) (EC 4.2.1.17), encoded by Paraclostridium_bifermentans_Cbm__.RAST.CDS.1347. MetaNetX MNXR1867.
- (S)-3-Hydroxydecanoyl-CoA ⇌ trans-Dec-2-enoyl-CoA + H2O in the cytoplasm. 3-hydroxyacyl-CoA dehydratase (3-hydroxydecanoyl-CoA) (EC 4.2.1.17), encoded by Paraclostridium_bifermentans_Cbm__.RAST.CDS.1347. MetaNetX MNXR1868.
- (S)-3-Hydroxydodecanoyl-CoA ⇌ trans-Dodec-2-enoyl-CoA + H2O in the cytoplasm. 3-hydroxyacyl-CoA dehydratase (3-hydroxydodecanoyl-CoA) (EC 4.2.1.17), encoded by Paraclostridium_bifermentans_Cbm__.RAST.CDS.1347. MetaNetX MNXR1869.
- (S)-3-Hydroxytetradecanoyl-CoA ⇌ H2O + trans-Tetradec-2-enoyl-CoA in the cytoplasm. 3-hydroxyacyl-CoA dehydratase (3-hydroxytetradecanoyl-CoA) (EC 4.2.1.17), encoded by Paraclostridium_bifermentans_Cbm__.RAST.CDS.1347. MetaNetX MNXR1870.
- (S)-3-Hydroxyhexadecanoyl-CoA ⇌ H2O + trans-Hexadec-2-enoyl-CoA in the cytoplasm. 3-hydroxyacyl-CoA dehydratase (3-hydroxyhexadecanoyl-CoA) (EC 4.2.1.17), encoded by Paraclostridium_bifermentans_Cbm__.RAST.CDS.1347. MetaNetX MNXR1871.
- 2-methylcrotonoyl-CoA(4-) + H2O ⇌ (2S,3S)-3-hydroxy-2-methylbutanoyl-CoA(4-) in the cytoplasm. 2-Methylprop-2-enoyl-CoA (2-Methylbut-2-enoyl-CoA) (EC 4.2.1.17), encoded by Paraclostridium_bifermentans_Cbm__.RAST.CDS.1347. MetaNetX MNXR1873.
- Acetyl-ACP + H+ + Malonyl-[acyl-carrier protein] → acyl carrier protein + Acetoacetyl-ACP + CO2 in the cytoplasm. beta-ketoacyl-ACP synthase (EC 2.3.1.41), encoded by Paraclostridium_bifermentans_Cbm__.RAST.CDS.2805 and (Paraclostridium_bifermentans_Cbm__.RAST.CDS.1343 or Paraclostridium_bifermentans_Cbm__.RAST.CDS.2810). MetaNetX MNXR83172.
- Acetoacetyl-ACP + H+ + NADPH ⇌ (3R)-3-Hydroxyacyl-[acyl-carrier protein] + NADP+ in the cytoplasm. 3-oxoacyl-[acyl-carrier-protein] reductase (n-C4:0) (EC 1.1.1.100), encoded by Paraclostridium_bifermentans_Cbm__.RAST.CDS.219 or Paraclostridium_bifermentans_Cbm__.RAST.CDS.218 or Paraclostridium_bifermentans_Cbm__.RAST.CDS.2808. MetaNetX MNXR74285.